Cleavage of the damaged purine

Organism: Bos taurus
Source: Reactome R-BTA-110331; GO: depurination (GO:0045007)

Inferred computationally, by protein orthology, from the curated human pathway; names of forms and residue numbers follow that pathway's proteins.

References, PMID: 10583946, 8016081

Part of: Depurination

Steps (the source gives no order):

1. Cleavage of adenine mispaired with 8-oxoguanine by MUTYH
Reaction: MUTYH:(8oxoG:Ade)-dsDNA -> Ade + MUTYH:AP-dsDNA
Takes place in: nucleoplasm
Enzyme or catalyst: MUTYH:(8oxoG:Ade)-dsDNA, DNA N-glycosylase activity (active unit: MUTYH-3) (EC 3.2.2)
Where:
  MUTYH:(8oxoG:Ade)-dsDNA = complex of Ghost homologue of (8oxoG:Ade)-dsDNA, MUTYH-3
  Ade = adenine
  MUTYH:AP-dsDNA = complex of Ghost homologue of AP-dsDNA, MUTYH-3
References, PMID: 11121482, 11433026, 10684930
Leads on, in another pathway, to: Displacement of MUTYH glycosylase by APEX1 at the AP site (in Displacement of DNA glycosylase by APEX1)

2. NEIL3 cleaves spiroiminodihydantoin
Reaction: NEIL3:Sp-DNA -> Sp + NEIL3:AP-DNA
Takes place in: nucleoplasm
Enzyme or catalyst: NEIL3:Sp-DNA, DNA N-glycosylase activity (active unit: NEIL3) (EC 3.2.2)
Where:
  NEIL3:Sp-DNA = complex of Ghost homologue of Sp-DNA, NEIL3
  Sp = spiroiminodihydantoin
  NEIL3:AP-DNA = complex of Ghost homologue of AP-DNA, NEIL3
References, PMID: 23755964, 23313161

3. Cleavage of 3-methyladenine by MPG glycosylase
Reaction: MPG:3meA-dsDNA -> MADE + MPG:AP-dsDNA
Takes place in: nucleoplasm
Enzyme or catalyst: MPG:3meA-dsDNA, DNA N-glycosylase activity (active unit: MPG) (EC 3.2.2)
Where:
  MPG:3meA-dsDNA = complex of Ghost homologue of 3meA-dsDNA, MPG
  MADE = 3-methyladenine
  MPG:AP-dsDNA = complex of Ghost homologue of AP-dsDNA, MPG
References, PMID: 8475094, 9790531, 9430628, 8284199, 1924375
Leads on, in another pathway, to: Displacement of MPG glycosylase by APEX1 at the AP site (in Displacement of DNA glycosylase by APEX1)

4. Cleavage of hypoxanthine by MPG glycosylase
Reaction: MPG:Hyp-dsDNA -> Hyp + MPG:AP-dsDNA
Takes place in: nucleoplasm
Enzyme or catalyst: MPG:Hyp-dsDNA, DNA N-glycosylase activity (active unit: MPG) (EC 3.2.2)
Where:
  MPG:Hyp-dsDNA = complex of MPG, Ghost homologue of Hyp-dsDNA
  Hyp = hypoxanthine
References, PMID: 8016081
Leads on, in another pathway, to: Displacement of MPG glycosylase by APEX1 at the AP site (in Displacement of DNA glycosylase by APEX1)

5. NEIL3 cleaves 5-guanidinohydantoin (Gh) from damaged telomeric DNA
Reaction: NEIL3:Gh-Telomeric DNA:Shelterin -> Gh + NEIL3:AP-Telomeric DNA:Shelterin
Takes place in: nucleoplasm
Enzyme or catalyst: NEIL3:Gh-Telomeric DNA:Shelterin, DNA N-glycosylase activity (active unit: NEIL3) (EC 3.2.2)
Where:
  NEIL3:Gh-Telomeric DNA:Shelterin = complex of NEIL3, Gh-Telomeric DNA:Shelterin
  Gh-Telomeric DNA:Shelterin = complex of Shelterin complex, Nucleosome, POT1, Gh-Telomeric DNA
  Shelterin complex = complex of 2 TERF2IP, TERF1 homodimer, ACD, POT1, TINF2, TERF2 homodimer
  TERF1 homodimer = complex of 2 TERF1
  TERF2 homodimer = complex of 2 TERF2
  Nucleosome = complex of 2 H4_BOVIN (H4C3), 2 Homologues of HIST3H3, 2 Histone H2B, 2 Histone H2A
  Homologues of HIST3H3 = any of H3-4, HIST3H3 (LOC107131750)
  Histone H2B = any of A0A452DJK3, HIST3H2BB homologue H2BC26, H2B1_BOVIN, Homologues of HIST1H2BL, HIST1H2BN homologue H2AC12, HIST1H2BB, HIST1H2BH homologue F2Z4E8, HIST1H2BO homologue G3MXG1, HIST2H2BE homologue E1BHL3, A0A3Q1MEU7
  Homologues of HIST1H2BL = any of HIST1H2BL homologue E1B7N8, HIST1H2BL homologue E1B896, HIST1H2BL homologue E1B975, HIST1H2BL homologue E1BAA6, HIST1H2BL homologue E1BDE9, HIST1H2BL homologue E1BL10, HIST1H2BL homologue E1BL49, HIST1H2BL homologue E1BM22, HIST1H2BL homologue E1BPK0, HIST1H2BL homologue F1MJU1, HIST1H2BL homologue F1N6G1, HIST1H2BL homologue G3MWH4, HIST1H2BL homologue G3MXG7, HIST1H2BL homologue G3MXL0, HIST1H2BL homologue G3MXT2, HIST1H2BL homologue G3MYB1, HIST1H2BL homologue G3MZR4, HIST1H2BL homologue G3N011, HIST1H2BL homologue G3N080, HIST1H2BL homologue G3N0F3, HIST1H2BL homologue G3N0L9, HIST1H2BL homologue G3N1G0, HIST1H2BL homologue G3N1R5, HIST1H2BL homologue G3N3L9, HIST1H2BL homologue G5E6I9, HIST1H2BL homologue G5E6T5, H2B1_BOVIN, H2B
  Histone H2A = any of LOC528006, HIST1H2AB homologue F2Z4G5, HIST1H2AJ homologue H2AC12, A0A3Q1N7K2, H2AC6, HIST2H2AA3 homologue H2AC21, HIST2H2AC homologue F1MRN2, H2AFJ (H2AJ), H2AZ2
  Gh-Telomeric DNA = complex of ligated C-strand Okazaki fragment, Ghost homologue of Gh-Telomeric G-strand
  Gh = 5-guanidinohydantoin
  NEIL3:AP-Telomeric DNA:Shelterin = complex of AP-Telomeric DNA:Shelterin, NEIL3
  AP-Telomeric DNA:Shelterin = complex of Shelterin complex, Nucleosome, POT1, AP-Telomeric DNA
  AP-Telomeric DNA = complex of ligated C-strand Okazaki fragment, Ghost homologue of AP-Telomeric G-strand
References, PMID: 28575236, 28854357, 22365498
Follows, from another pathway: NEIL3 recognizes and binds to 5-guanidinohydantoin (Gh) in telomeric DNA (in Recognition and association of DNA glycosylase with site containing an affected purine)

6. Cleavage of ethenoadenine by MPG glycosylase
Reaction: MPG:EtAD-dsDNA -> MPG:AP-dsDNA + EtAD
Takes place in: nucleoplasm
Enzyme or catalyst: MPG:EtAD-dsDNA, DNA N-glycosylase activity (active unit: MPG) (EC 3.2.2)
Where:
  MPG:EtAD-dsDNA = complex of MPG, Ghost homologue of EtAD-dsDNA
  EtAD = 1H-imidazo[2,1-i]purine
References, PMID: 8110764, 7479006
Leads on, in another pathway, to: Displacement of MPG glycosylase by APEX1 at the AP site (in Displacement of DNA glycosylase by APEX1)

7. Excision of 8-oxoguanine by OGG1 glycosylase
Reaction: OGG1:(8oxoG:Cyt)-dsDNA -> OGUA + OGG1:AP-dsDNA
Takes place in: nucleoplasm
Enzyme or catalyst: OGG1:(8oxoG:Cyt)-dsDNA, oxidized purine nucleobase lesion DNA N-glycosylase activity (active unit: OGG1(1-345)) (EC 3.2.2.23)
Where:
  OGG1:(8oxoG:Cyt)-dsDNA = complex of Ghost homologue of (8oxoG:Cyt)-dsDNA, OGG1(1-345)
  OGUA = 8-oxoguanine
  OGG1:AP-dsDNA = complex of Ghost homologue of AP-dsDNA, OGG1(1-345)
References, PMID: 9321410, 10706276, 9207108, 9223306, 9223305, 9187114
Leads on, in another pathway, to: Displacement of OGG1 glycosylase by APEX1 at the AP site (in Displacement of DNA glycosylase by APEX1); NEIL1,NEIL2 displace OGG1 from AP-dsDNA (in APEX1-Independent Resolution of AP Sites via the Single Nucleotide Replacement Pathway)

8. NEIL3 cleaves 5-guanidinohydantoin
Reaction: NEIL3:Gh-DNA -> NEIL3:AP-DNA + Gh
Takes place in: nucleoplasm
Enzyme or catalyst: NEIL3:Gh-DNA, DNA N-glycosylase activity (active unit: NEIL3) (EC 3.2.2)
Where:
  NEIL3:Gh-DNA = complex of Ghost homologue of Gh-DNA, NEIL3
References, PMID: 23755964, 20185759

Members (57): A0A3Q1MEU7, A0A3Q1N7K2, A0A452DJK3, ACD, E1B7N8, E1B896, E1B975, E1BAA6, E1BDE9, E1BHL3, E1BL10, E1BL49, E1BM22, E1BPK0, F1MJU1, F1MRN2, F1N6G1, F2Z4E8, F2Z4G5, G3MWH4, G3MXG1, G3MXG7, G3MXL0, G3MXT2, G3MYB1, G3MZR4, G3N011, G3N080, G3N0F3, G3N0L9, G3N1G0, G3N1R5, G3N3L9, G5E6I9, G5E6T5, H2AC12, H2AC20, H2AC21, H2AC6, H2AJ, H2AZ2, H2B, H2BC13, H2BC26, H3-4, H4C3, LOC107131750, LOC528006, MPG, MUTYH, NEIL3, OGG1, POT1, TERF1, TERF2, TERF2IP, TINF2